Organism: candidate division MSBL1 archaeon SCGC-AAA382A03. Proteins placed by automatic annotation (unreviewed entries).

Member: purine-nucleoside phosphorylase (EC 2.4.2.1). Genes: AKJ49_00705 (A0A133VGA2)
  a purine D-ribonucleoside + phosphate = a purine nucleobase + alpha-D-ribose 1-phosphate [RHEA:19805]

Pathway: purine nucleoside salvage (purine metabolism) in candidate division MSBL1 archaeon SCGC-AAA382A03.
